One subsystem of 2497436.3 (emmamglass/ProbioticsAndWomensHealth), a genome-scale metabolic model of Enterobacter quasiroggenkampii: 3 reactions and 5 genes.
The model file names no subsystems; reactions are grouped by the subsystem or pathway that their identifiers have in BiGG, VMH, KEGG or MetaCyc, so a group may be only a fragment of its pathway.
Identifiers like eau:DI57_19545 are KEGG genes, often of other species, which seem to stand in for this genome's matching genes.

reaction | equation | compartment | EC | gene rule | PMID
R08911 | Butirosin B <-> Butirosin A | cytosol | 5.1.3.- | ag:BAE07069 | -
FMNH2:NAD+ oxidoreductase | NAD + FMNH2 <-> NADH + FMN + H+ | cytosol | 1.5.1.-, 1.5.1.29, 1.5.1.39 | eau:DI57_19545 or lni:CWR52_09250 or ag:BAE07058 | -
FMN reductase | NADPH + FMN + H+ <-> NADP + FMNH2 | cytosol | 1.5.1.-, 1.5.1.29, 1.5.1.38 | ag:BAE07058 or ecls:LI67_008810 | -

Subsystem: Butirosin and neomycin biosynthesis